# Protein degradation > peptidase families > metallopeptidase activities > aminopeptidase activities > M1 neutral/aromatic-hydroxyl amino acid aminopeptidase

Organism: Arabidopsis thaliana
Source: MapMan bin assignment (Mercator4 X4, Ensembl Plants 39)

Genes assigned to this bin (1):
- AT1G63770 (Peptidase M1 family protein)

Identifier: 19.5.5.6.5
Parent bin: Protein degradation > peptidase families > metallopeptidase activities > aminopeptidase activities
